L-homocysteine biosynthesis in Syntrophotalea acetylenica

Class: Amino-acid biosynthesis. Proteins placed by automatic annotation (unreviewed entries).

Sub-pathway: L-homocysteine from S-adenosyl-L-homocysteine
Step 1 of 1: adenosylhomocysteinase (EC 3.13.2.1). Genes: ahcY (A7E75_14335, A0A1L3GJF8)
  S-adenosyl-L-homocysteine + H2O = L-homocysteine + adenosine [RHEA:21708]
